Organism: Atta cephalotes. Proteins placed by automatic annotation (unreviewed entries).

Sub-pathway: IMP from AMP
Step 1 of 1: AMP deaminase (EC 3.5.4.6). Genes: 105627354 (A0A158P2M1)
  AMP + H2O + H(+) = IMP + NH4(+) [RHEA:14777]

Pathway: IMP biosynthesis via salvage pathway (purine metabolism) in Atta cephalotes.
